Organism: Eutrema salsugineum
Source: PlantRegMap
Method: promoter scan with the factor's binding motif, no further support

Genes with the motif in their promoter (306):
Thhalv10000046m.g, Thhalv10000173m.g, Thhalv10000290m.g, Thhalv10000370m.g, Thhalv10000384m.g, Thhalv10000433m.g, Thhalv10000456m.g, Thhalv10000507m.g, Thhalv10000510m.g, Thhalv10000515m.g, Thhalv10000517m.g, Thhalv10000547m.g, Thhalv10000607m.g, Thhalv10000847m.g, Thhalv10000879m.g, Thhalv10000995m.g, Thhalv10001000m.g, Thhalv10001037m.g, Thhalv10001139m.g, Thhalv10001214m.g, Thhalv10001635m.g, Thhalv10001764m.g, Thhalv10001933m.g, Thhalv10002046m.g, Thhalv10002144m.g,
Thhalv10002225m.g, Thhalv10002245m.g, Thhalv10002391m.g, Thhalv10002821m.g, Thhalv10002858m.g, Thhalv10003097m.g, Thhalv10003170m.g, Thhalv10003487m.g, Thhalv10003746m.g, Thhalv10003859m.g, Thhalv10003936m.g, Thhalv10003946m.g, Thhalv10004033m.g, Thhalv10004040m.g, Thhalv10004223m.g, Thhalv10004239m.g, Thhalv10004243m.g, Thhalv10004248m.g, Thhalv10004274m.g, Thhalv10004394m.g, Thhalv10004585m.g, Thhalv10004627m.g, Thhalv10004693m.g, Thhalv10004995m.g, Thhalv10005165m.g,
Thhalv10005339m.g, Thhalv10005354m.g, Thhalv10005364m.g, Thhalv10005445m.g, Thhalv10005510m.g, Thhalv10005528m.g, Thhalv10005659m.g, Thhalv10005666m.g, Thhalv10005678m.g, Thhalv10005831m.g, Thhalv10005894m.g, Thhalv10005962m.g, Thhalv10006077m.g, Thhalv10006098m.g, Thhalv10006216m.g, Thhalv10006239m.g, Thhalv10006275m.g, Thhalv10006426m.g, Thhalv10006436m.g, Thhalv10006772m.g, Thhalv10006827m.g, Thhalv10007103m.g, Thhalv10007256m.g, Thhalv10007398m.g, Thhalv10007482m.g,
Thhalv10007678m.g, Thhalv10007918m.g, Thhalv10007986m.g, Thhalv10008115m.g, Thhalv10008601m.g, Thhalv10008707m.g, Thhalv10008860m.g, Thhalv10009235m.g, Thhalv10009282m.g, Thhalv10009303m.g, Thhalv10009316m.g, Thhalv10009320m.g, Thhalv10009363m.g, Thhalv10009381m.g, Thhalv10009382m.g, Thhalv10009541m.g, Thhalv10009583m.g, Thhalv10009633m.g, Thhalv10009704m.g, Thhalv10009730m.g, Thhalv10009735m.g, Thhalv10009803m.g, Thhalv10009838m.g, Thhalv10009907m.g, Thhalv10010124m.g,
Thhalv10010177m.g, Thhalv10010473m.g, Thhalv10010651m.g, Thhalv10010761m.g, Thhalv10010783m.g, Thhalv10010911m.g, Thhalv10010972m.g, Thhalv10010984m.g, Thhalv10011058m.g, Thhalv10011167m.g, Thhalv10011175m.g, Thhalv10011227m.g, Thhalv10011246m.g, Thhalv10011309m.g, Thhalv10011430m.g, Thhalv10011466m.g, Thhalv10011475m.g, Thhalv10011508m.g, Thhalv10011517m.g, Thhalv10011914m.g, Thhalv10011969m.g, Thhalv10012041m.g, Thhalv10012218m.g, Thhalv10012264m.g, Thhalv10012272m.g,
Thhalv10012282m.g, Thhalv10012287m.g, Thhalv10012320m.g, Thhalv10012352m.g, Thhalv10012356m.g, Thhalv10012359m.g, Thhalv10012364m.g, Thhalv10012401m.g, Thhalv10012866m.g, Thhalv10012955m.g, Thhalv10013029m.g, Thhalv10013091m.g, Thhalv10013226m.g, Thhalv10013263m.g, Thhalv10013345m.g, Thhalv10013372m.g, Thhalv10013397m.g, Thhalv10013688m.g, Thhalv10013741m.g, Thhalv10013873m.g, Thhalv10013898m.g, Thhalv10013988m.g, Thhalv10014007m.g, Thhalv10014051m.g, Thhalv10014186m.g,
Thhalv10014205m.g, Thhalv10014252m.g, Thhalv10014307m.g, Thhalv10014320m.g, Thhalv10014379m.g, Thhalv10014646m.g, Thhalv10014778m.g, Thhalv10014909m.g, Thhalv10014978m.g, Thhalv10015256m.g, Thhalv10015409m.g, Thhalv10015461m.g, Thhalv10015473m.g, Thhalv10015544m.g, Thhalv10015601m.g, Thhalv10015698m.g, Thhalv10015738m.g, Thhalv10015754m.g, Thhalv10015823m.g, Thhalv10015828m.g, Thhalv10015868m.g, Thhalv10015941m.g, Thhalv10016031m.g, Thhalv10016159m.g, Thhalv10016224m.g,
Thhalv10016376m.g, Thhalv10016525m.g, Thhalv10016668m.g, Thhalv10016987m.g, Thhalv10017203m.g, Thhalv10017218m.g, Thhalv10017295m.g, Thhalv10017580m.g, Thhalv10017618m.g, Thhalv10017689m.g, Thhalv10017706m.g, Thhalv10017725m.g, Thhalv10017764m.g, Thhalv10018071m.g, Thhalv10018211m.g, Thhalv10018346m.g, Thhalv10018403m.g, Thhalv10018497m.g, Thhalv10018532m.g, Thhalv10018579m.g, Thhalv10018581m.g, Thhalv10018657m.g, Thhalv10018712m.g, Thhalv10018716m.g, Thhalv10018889m.g,
Thhalv10018922m.g, Thhalv10019128m.g, Thhalv10019133m.g, Thhalv10019166m.g, Thhalv10019255m.g, Thhalv10019459m.g, Thhalv10019483m.g, Thhalv10019559m.g, Thhalv10019634m.g, Thhalv10019638m.g, Thhalv10019812m.g, Thhalv10019867m.g, Thhalv10019971m.g, Thhalv10020015m.g, Thhalv10020198m.g, Thhalv10020447m.g, Thhalv10020690m.g, Thhalv10020693m.g, Thhalv10021143m.g, Thhalv10021328m.g, Thhalv10021373m.g, Thhalv10021664m.g, Thhalv10021769m.g, Thhalv10022010m.g, Thhalv10022030m.g,
Thhalv10022070m.g, Thhalv10022161m.g, Thhalv10022173m.g, Thhalv10022199m.g, Thhalv10022237m.g, Thhalv10022241m.g, Thhalv10022312m.g, Thhalv10022572m.g, Thhalv10022749m.g, Thhalv10022789m.g, Thhalv10022949m.g, Thhalv10022958m.g, Thhalv10023035m.g, Thhalv10023093m.g, Thhalv10023108m.g, Thhalv10023162m.g, Thhalv10023171m.g, Thhalv10023182m.g, Thhalv10023215m.g, Thhalv10023255m.g, Thhalv10023749m.g, Thhalv10024058m.g, Thhalv10024078m.g, Thhalv10024200m.g, Thhalv10024235m.g,
Thhalv10024413m.g, Thhalv10024438m.g, Thhalv10024482m.g, Thhalv10024496m.g, Thhalv10024536m.g, Thhalv10024643m.g, Thhalv10024866m.g, Thhalv10025392m.g, Thhalv10025644m.g, Thhalv10025814m.g, Thhalv10025848m.g, Thhalv10026021m.g, Thhalv10026097m.g, Thhalv10026098m.g, Thhalv10026111m.g, Thhalv10026175m.g, Thhalv10026232m.g, Thhalv10026236m.g, Thhalv10026353m.g, Thhalv10026455m.g, Thhalv10026480m.g, Thhalv10026671m.g, Thhalv10026727m.g, Thhalv10026855m.g, Thhalv10026940m.g,
Thhalv10026964m.g, Thhalv10026977m.g, Thhalv10026989m.g, Thhalv10027047m.g, Thhalv10027097m.g, Thhalv10027177m.g, Thhalv10027187m.g, Thhalv10027244m.g, Thhalv10027294m.g, Thhalv10027303m.g, Thhalv10027408m.g, Thhalv10027413m.g, Thhalv10027445m.g, Thhalv10027505m.g, Thhalv10027509m.g, Thhalv10027557m.g, Thhalv10027598m.g, Thhalv10027665m.g, Thhalv10027725m.g, Thhalv10027987m.g, Thhalv10028064m.g, Thhalv10028087m.g, Thhalv10028203m.g, Thhalv10028212m.g, Thhalv10028327m.g,
Thhalv10028421m.g, Thhalv10028746m.g, Thhalv10028786m.g, Thhalv10029123m.g, Thhalv10029205m.g, Thhalv10029490m.g

Regulon: Thhalv10022756m.g targets
